A KEGG organism pathway
Organism: Delftia lacustris (Prokaryotes > Bacteria > Betaproteobacteria > Delftia)
The steps and any description are KEGG's general ones. This genome's genes are matched to them by orthology.

[Reactions]
UDP-N-acetyl-alpha-D-glucosamine => UDP-N-acetyl-3-(1-carboxyvinyl)-D-glucosamine. Phosphoenolpyruvate + UDP-N-acetyl-alpha-D-glucosamine <=> UDP-N-acetyl-3-(1-carboxyvinyl)-D-glucosamine + Orthophosphate (R00660, EC 2.5.1.7). Catalysed by UDP-N-acetylglucosamine 1-carboxyvinyltransferase: I6G47_06645, murA (I6G47_28125).
UDP-N-acetyl-3-(1-carboxyvinyl)-D-glucosamine => UDP-N-acetylmuramate. UDP-N-acetylmuramate + NAD+ <=> UDP-N-acetyl-3-(1-carboxyvinyl)-D-glucosamine + NADH + H+ (R03191, EC 1.3.1.98). Catalysed by UDP-N-acetylmuramate dehydrogenase: murB (I6G47_00245).
UDP-N-acetylmuramate => UDP-N-acetylmuramoyl-L-alanine. ATP + UDP-N-acetylmuramate + L-Alanine <=> ADP + Orthophosphate + UDP-N-acetylmuramoyl-L-alanine (R03193, EC 6.3.2.8). Catalysed by UDP-N-acetylmuramate--alanine ligase: I6G47_17290.
UDP-N-acetylmuramoyl-L-alanine => UDP-N-acetylmuramoyl-L-alanyl-D-glutamate. ATP + UDP-N-acetylmuramoyl-L-alanine + D-Glutamate <=> ADP + Orthophosphate + UDP-N-acetylmuramoyl-L-alanyl-D-glutamate (R02783, EC 6.3.2.9). Catalysed by UDP-N-acetylmuramoylalanine--D-glutamate ligase: I6G47_17305.
UDP-N-acetylmuramoyl-L-alanyl-gamma-D-glutamyl-L-lysine + D-Alanyl-D-alanine => UDPMurNAc(oyl-L-Ala-D-gamma-Glu-L-Lys-D-Ala-D-Ala). ATP + UDP-N-acetylmuramoyl-L-alanyl-gamma-D-glutamyl-L-lysine + D-Alanyl-D-alanine <=> ADP + Orthophosphate + UDPMurNAc(oyl-L-Ala-D-gamma-Glu-L-Lys-D-Ala-D-Ala) (R04573, EC 6.3.2.10). Catalysed by UDP-N-acetylmuramoyl-tripeptide--D-alanyl-D-alanine ligase: murF (I6G47_17315).
UDPMurNAc(oyl-L-Ala-D-gamma-Glu-L-Lys-D-Ala-D-Ala) + di-trans,poly-cis-Undecaprenyl phosphate => MurAc(oyl-L-Ala-D-gamma-Glu-L-Lys-D-Ala-D-Ala)-diphospho-undecaprenol. UDPMurNAc(oyl-L-Ala-D-gamma-Glu-L-Lys-D-Ala-D-Ala) + di-trans,poly-cis-Undecaprenyl phosphate <=> UMP + MurAc(oyl-L-Ala-D-gamma-Glu-L-Lys-D-Ala-D-Ala)-diphospho-undecaprenol (R05629, EC 2.7.8.13). Catalysed by phospho-N-acetylmuramoyl-pentapeptide-transferase: I6G47_17310.
MurAc(oyl-L-Ala-D-gamma-Glu-L-Lys-D-Ala-D-Ala)-diphospho-undecaprenol => Undecaprenyl-diphospho-N-acetylmuramoyl-(N-acetylglucosamine)-L-alanyl-gamma-D-glutamyl-L-lysyl-D-alanyl-D-alanine. MurAc(oyl-L-Ala-D-gamma-Glu-L-Lys-D-Ala-D-Ala)-diphospho-undecaprenol + UDP-N-acetyl-alpha-D-glucosamine <=> Undecaprenyl-diphospho-N-acetylmuramoyl-(N-acetylglucosamine)-L-alanyl-gamma-D-glutamyl-L-lysyl-D-alanyl-D-alanine + UDP (R05662, EC 2.4.1.227). Catalysed by UDP-N-acetylglucosamine--N-acetylmuramyl-(pentapeptide) pyrophosphoryl-undecaprenol N-acetylglucosamine transferase: murG (I6G47_17295).
UDP-N-acetylmuramoyl-L-alanyl-D-glutamate => UDP-N-acetylmuramoyl-L-alanyl-gamma-D-glutamyl-meso-2,6-diaminopimelate. ATP + UDP-N-acetylmuramoyl-L-alanyl-D-glutamate + meso-2,6-Diaminoheptanedioate <=> ADP + Orthophosphate + UDP-N-acetylmuramoyl-L-alanyl-gamma-D-glutamyl-meso-2,6-diaminopimelate (R02788, EC 6.3.2.13). Catalysed by UDP-N-acetylmuramoyl-L-alanyl-D-glutamate--2,6-diaminopimelate ligase: I6G47_17320.
UDP-N-acetylmuramoyl-L-alanyl-gamma-D-glutamyl-meso-2,6-diaminopimelate + D-Alanyl-D-alanine => UDP-N-acetylmuramoyl-L-alanyl-D-glutamyl-6-carboxy-L-lysyl-D-alanyl-D-alanine. ATP + UDP-N-acetylmuramoyl-L-alanyl-gamma-D-glutamyl-meso-2,6-diaminopimelate + D-Alanyl-D-alanine <=> ADP + Orthophosphate + UDP-N-acetylmuramoyl-L-alanyl-D-glutamyl-6-carboxy-L-lysyl-D-alanyl-D-alanine (R04617, EC 6.3.2.10). Catalysed by UDP-N-acetylmuramoyl-tripeptide--D-alanyl-D-alanine ligase: murF.
UDP-N-acetylmuramoyl-L-alanyl-D-glutamyl-6-carboxy-L-lysyl-D-alanyl-D-alanine + di-trans,poly-cis-Undecaprenyl phosphate => Undecaprenyl-diphospho-N-acetylmuramoyl-L-alanyl-D-glutamyl-meso-2,6-diaminopimeloyl-D-alanyl-D-alanine. UDP-N-acetylmuramoyl-L-alanyl-D-glutamyl-6-carboxy-L-lysyl-D-alanyl-D-alanine + di-trans,poly-cis-Undecaprenyl phosphate <=> UMP + Undecaprenyl-diphospho-N-acetylmuramoyl-L-alanyl-D-glutamyl-meso-2,6-diaminopimeloyl-D-alanyl-D-alanine (R05630, EC 2.7.8.13). Catalysed by phospho-N-acetylmuramoyl-pentapeptide-transferase: I6G47_17310.
Undecaprenyl-diphospho-N-acetylmuramoyl-L-alanyl-D-glutamyl-meso-2,6-diaminopimeloyl-D-alanyl-D-alanine => Undecaprenyl-diphospho-N-acetylmuramoyl-(N-acetylglucosamine)-L-alanyl-D-glutamyl-meso-2,6-diaminopimeloyl-D-alanyl-D-alanine. Undecaprenyl-diphospho-N-acetylmuramoyl-L-alanyl-D-glutamyl-meso-2,6-diaminopimeloyl-D-alanyl-D-alanine + UDP-N-acetyl-alpha-D-glucosamine <=> Undecaprenyl-diphospho-N-acetylmuramoyl-(N-acetylglucosamine)-L-alanyl-D-glutamyl-meso-2,6-diaminopimeloyl-D-alanyl-D-alanine + UDP (R05032, EC 2.4.1.227). Catalysed by UDP-N-acetylglucosamine--N-acetylmuramyl-(pentapeptide) pyrophosphoryl-undecaprenol N-acetylglucosamine transferase: murG.
UDP-N-acetyl-3-(1-carboxyvinyl)-D-glucosamine => UDP-N-acetylmuramate. UDP-N-acetylmuramate + NADP+ <=> UDP-N-acetyl-3-(1-carboxyvinyl)-D-glucosamine + NADPH + H+ (R03192, EC 1.3.1.98). Catalysed by UDP-N-acetylmuramate dehydrogenase: murB.
D-Alanine <=> D-Alanyl-D-alanine. ATP + 2 D-Alanine <=> ADP + Orthophosphate + D-Alanyl-D-alanine (R01150, EC 6.3.2.4). Catalysed by D-alanine-D-alanine ligase: I6G47_17285.
trans,trans-Farnesyl diphosphate => di-trans,poly-cis-Undecaprenyl diphosphate. trans,trans-Farnesyl diphosphate + 8 Isopentenyl diphosphate <=> di-trans,poly-cis-Undecaprenyl diphosphate + 8 Diphosphate (R06447, EC 2.5.1.31). Catalysed by undecaprenyl diphosphate synthase: uppS (I6G47_31355).
di-trans,poly-cis-Undecaprenyl diphosphate => di-trans,poly-cis-Undecaprenyl phosphate. di-trans,poly-cis-Undecaprenyl diphosphate + H2O <=> di-trans,poly-cis-Undecaprenyl phosphate + Orthophosphate (R05627, EC 3.6.1.27). Catalysed by undecaprenyl-diphosphatase: I6G47_12855, I6G47_23500; undecaprenyl-diphosphatase: I6G47_19990, I6G47_33560.

[Other genes on the map]
mtgA (I6G47_17250): monofunctional biosynthetic peptidoglycan transglycosylase [K03814; EC 2.4.99.28]
I6G47_20190: transglycosylase domain-containing protein [K05366; EC 2.4.99.28, 3.4.16.4]
I6G47_27845: penicillin-binding protein 1A [K05366; EC 2.4.99.28, 3.4.16.4]
pbpC (I6G47_29410): penicillin-binding protein 1C [K05367; EC 2.4.99.28]
ftsW (I6G47_17300): putative lipid II flippase FtsW [K03588; EC 2.4.99.28]
rodA (I6G47_17225): rod shape-determining protein RodA [K05837; EC 2.4.99.28]
mrdA (I6G47_24100): penicillin-binding protein 2 [K05515; EC 3.4.16.4]
I6G47_17325: penicillin-binding protein 2 [K03587; EC 3.4.16.4]
I6G47_24255: D-alanyl-D-alanine carboxypeptidase [K07258; EC 3.4.16.4]
dacB (I6G47_19740): D-alanyl-D-alanine carboxypeptidase/D-alanyl-D-alanine-endopeptidase [K07259; EC 3.4.16.4, 3.4.21.-]

[Compounds on the reference map, across all species]
UDP-N-acetyl-alpha-D-glucosamine; D-Alanine; trans,trans-Farnesyl diphosphate; UDP-N-acetylmuramoyl-L-alanyl-D-glutamate; D-Alanyl-D-alanine; UDP-N-acetylmuramate; UDP-N-acetylmuramoyl-L-alanine; di-trans,poly-cis-Undecaprenyl diphosphate; UDP-N-acetyl-3-(1-carboxyvinyl)-D-glucosamine; UDPMurNAc(oyl-L-Ala-D-gamma-Glu-L-Lys-D-Ala-D-Ala); MurAc(oyl-L-Ala-D-gamma-Glu-L-Lys-D-Ala-D-Ala)-diphospho-undecaprenol; UDP-N-acetylmuramoyl-L-alanyl-gamma-D-glutamyl-meso-2,6-diaminopimelate; UDP-N-acetylmuramoyl-L-alanyl-D-glutamyl-6-carboxy-L-lysyl-D-alanyl-D-alanine; UDP-N-acetylmuramoyl-L-alanyl-gamma-D-glutamyl-L-lysine; Undecaprenyl-diphospho-N-acetylmuramoyl-(N-acetylglucosamine)-L-alanyl-gamma-D-glutamyl-L-lysyl-D-alanyl-D-alanine; Undecaprenyl-diphospho-N-acetylmuramoyl-(N-acetylglucosamine)-L-alanyl-D-isoglutaminyl-L-lysyl-D-alanyl-D-alanine; Undecaprenyl-diphospho-N-acetylmuramoyl-(N-acetylglucosamine)-L-alanyl-D-isoglutaminyl-L-lysyl-(glycyl)5-D-alanyl-D-alanine; Crosslinked peptidoglycan; Undecaprenyl-diphospho-N-acetylmuramoyl-L-alanyl-D-glutamyl-meso-2,6-diaminopimeloyl-D-alanyl-D-alanine; Undecaprenyl-diphospho-N-acetylmuramoyl-(N-acetylglucosamine)-L-alanyl-D-glutamyl-meso-2,6-diaminopimeloyl-D-alanyl-D-alanine; Undecaprenyl-diphospho-N-acetylmuramoyl-(N-acetylglucosamine)-L-alanyl-D-isoglutaminyl-L-lysyl-(glycyl)-D-alanyl-D-alanine; Undecaprenyl-diphospho-N-acetylmuramoyl-(N-acetylglucosamine)-L-alanyl-D-isoglutaminyl-L-lysyl-(glycyl)3-D-alanyl-D-alanine; Undecaprenyl-diphospho-N-acetylmuramoyl-(N-acetylglucosamine)-L-alanyl-gamma-D-glutamyl-L-lysyl-(L-alanyl-L-alanyl)-D-alanyl-D-alanine; Undecaprenyl-diphospho-N-acetylmuramoyl-(N-acetylglucosamine)-L-alanyl-gamma-D-glutamyl-L-lysyl-(L-alanyl)-D-alanyl-D-alanine; di-trans,poly-cis-Undecaprenyl phosphate; di-trans,poly-cis-Undecaprenol; UDP-N-acetyl-alpha-D-muramoyl-L-alanyl-L-glutamate

The pathway described above: Peptidoglycan biosynthesis - Delftia lacustris
KEGG pathway dla00550
Class: Metabolism > Glycan biosynthesis and metabolism

Peptidoglycan is a macromolecule made of long aminosugar strands cross-linked by short peptides. It forms the cell wall in bacteria surrounding the cytoplasmic membrane. The glycan strands are typically comprised of repeating N-acetylglucosamine (GlcNAc) and N-acetylmuramic acid (MurNAc) disaccharides. Each MurNAc is linked to a peptide of three to five amino acid residues. Disaccharide subunits are first assembled on the cytoplasmic side of the bacterial membrane on a polyisoprenoid anchor (lipid I and II). Polymerization of disaccharide subunits by transglycosylases and cross-linking of glycan strands by transpeptidases occur on the other side of the membrane. Bacterial cell wall biosynthesis inhibitors form a major class of antibiotics.

[Related pathways]
D-Amino acid metabolism; Amino sugar and nucleotide sugar metabolism; Terpenoid backbone biosynthesis
